L-phenylalanine degradation in Massilia yuzhufengensis

Class: Amino-acid degradation. Proteins placed by automatic annotation (unreviewed entries).

Sub-pathway: acetoacetate and fumarate from L-phenylalanine
Step 4 of 6: homogentisate 1,2-dioxygenase (EC 1.13.11.5). Genes: hmgA (SAMN05216204_12020, A0A1I1R1J2)
  homogentisate + O2 = 4-maleylacetoacetate + H(+) [RHEA:15449]
